Pathway: Tryptophan metabolism - Aquisalimonas sp. 2447
KEGG pathway nax00380
Organism: Aquisalimonas sp. 2447 (Prokaryotes > Bacteria > other Gammaproteobacteria > Aquisalimonas)
The steps and any description are KEGG's general ones. This genome's genes are matched to them by orthology.
Class: Metabolism > Amino acid metabolism

[Reactions]
* L-Formylkynurenine => L-Kynurenine. L-Formylkynurenine + H2O <=> Formate + L-Kynurenine (R01959, EC 3.5.1.9). Catalysed by arylformamidase: HC341_18215.
* 3-Hydroxyanthranilate => Cinnavalininate. 2 3-Hydroxyanthranilate + 4 Oxygen <=> Cinnavalininate + 2 Superoxide + 2 Hydrogen peroxide + 2 H+ (R02670, EC 1.11.1.21). Catalysed by catalase-peroxidase: katG (HC341_08935).
* (Indol-3-yl)acetamide => Indole-3-acetate. (Indol-3-yl)acetamide + H2O <=> Indole-3-acetate + Ammonia (R03096, EC 3.5.1.4). Catalysed by amidase: HC341_02470, HC341_05280.
* 3-Indoleacetonitrile => (Indol-3-yl)acetamide. (Indol-3-yl)acetamide <=> 3-Indoleacetonitrile + H2O (R04020, EC 4.2.1.84). Catalysed by nitrile hydratase subunit alpha: HC341_03850, nthA (HC341_04475); nitrile hydratase subunit beta: HC341_03855, nthB (HC341_04470).
* Formylanthranilate => Anthranilate. Formylanthranilate + H2O <=> Formate + Anthranilate (R00988, EC 3.5.1.9). Catalysed by arylformamidase: HC341_18215.
* 3-Hydroxykynurenamine => 4,8-Dihydroxyquinoline. 3-Hydroxykynurenamine + Oxygen <=> 4,8-Dihydroxyquinoline + Ammonia + Hydrogen peroxide (R04907, EC 1.4.3.4). Catalysed by monoamine oxidase: HC341_18465, HC341_04125.
* 2-Oxoadipate => Glutaryl-CoA. 2-Oxoadipate + CoA + NAD+ <=> Glutaryl-CoA + CO2 + NADH + H+ (R01933, EC 1.2.1.-). Catalysed by dihydrolipoyl dehydrogenase: lpdA (HC341_00270), lpdA (HC341_00455), HC341_07500; 2-oxoglutarate dehydrogenase E2 component (dihydrolipoamide succinyltransferase): odhB (HC341_00450).
* Glutaryl-CoA => Crotonoyl-CoA. Glutaryl-CoA + Electron-transferring flavoprotein <=> Crotonoyl-CoA + Reduced electron-transferring flavoprotein + CO2 (R02488, EC 1.3.8.6). Catalysed by glutaryl-CoA dehydrogenase: HC341_06780.
* Crotonoyl-CoA => (S)-3-Hydroxybutanoyl-CoA. (S)-3-Hydroxybutanoyl-CoA <=> Crotonoyl-CoA + H2O (R03026, EC 4.2.1.17). Catalysed by enoyl-CoA hydratase: HC341_14870; 3-hydroxyacyl-CoA dehydrogenase / enoyl-CoA hydratase / 3-hydroxybutyryl-CoA epimerase: fadJ (HC341_07915), HC341_10725.
* (S)-3-Hydroxybutanoyl-CoA => Acetoacetyl-CoA. (S)-3-Hydroxybutanoyl-CoA + NAD+ <=> Acetoacetyl-CoA + NADH + H+ (R01975, EC 1.1.1.35). Catalysed by 3-hydroxyacyl-CoA dehydrogenase / enoyl-CoA hydratase / 3-hydroxybutyryl-CoA epimerase: fadJ, HC341_10725.
* Acetoacetyl-CoA => Acetyl-CoA. 2 Acetyl-CoA <=> CoA + Acetoacetyl-CoA (R00238, EC 2.3.1.9). Catalysed by acetyl-CoA C-acetyltransferase: HC341_17355, HC341_02335, HC341_03060, HC341_05190, HC341_06605, HC341_14020, HC341_14850.
* 5-Hydroxy-N-formylkynurenine => 5-Hydroxykynurenine. 5-Hydroxy-N-formylkynurenine + H2O <=> 5-Hydroxykynurenine + Formate (R04911, EC 3.5.1.9). Catalysed by arylformamidase: HC341_18215.
* 5-Hydroxykynurenamine => 4,6-Dihydroxyquinoline. 5-Hydroxykynurenamine + H2O + Oxygen <=> 4,6-Dihydroxyquinoline + Ammonia + Hydrogen peroxide + H2O (R04908, EC 1.4.3.4). Catalysed by monoamine oxidase: HC341_18465, HC341_04125.
* Serotonin => 5-Hydroxyindoleacetaldehyde. Serotonin + H2O + Oxygen <=> 5-Hydroxyindoleacetaldehyde + Ammonia + Hydrogen peroxide (R02908, EC 1.4.3.4). Catalysed by monoamine oxidase: HC341_18465, HC341_04125.
* Tryptamine => Indole-3-acetaldehyde. Tryptamine + H2O + Oxygen <=> Indole-3-acetaldehyde + Ammonia + Hydrogen peroxide (R02173, EC 1.4.3.4). Catalysed by monoamine oxidase: HC341_18465, HC341_04125.
